LPS O-antigen biosynthesis in Marisediminitalea aggregata

Class: Bacterial outer membrane biogenesis. Proteins placed by automatic annotation (unreviewed entries).

Member: dTDP-4-dehydrorhamnose reductase (EC 1.1.1.133). Genes: SAMN05216361_0092 (A0A1M5SUG8)
  dTDP-beta-L-rhamnose + NADP(+) = dTDP-4-dehydro-beta-L-rhamnose + NADPH + H(+) [RHEA:21796]
Member: UDP-N-acetylglucosamine--undecaprenyl-phosphate N-acetylglucosaminephosphotransferase (EC 2.7.8.33). Genes: wecA (SAMN05216361_2618, A0A1M5LDJ2)
  di-trans,octa-cis-undecaprenyl phosphate + UDP-N-acetyl-alpha-D-glucosamine = N-acetyl-alpha-D-glucosaminyl-di-trans,octa-cis-undecaprenyl diphosphate + UMP [RHEA:28090]
